Organism: Calamus simplicifolius
Source: MapMan bin assignment (PLAZA 5.0)

Genes assigned to this bin (2):
- CALSI_Maker00047993
- CALSI_Maker00047730

MapMan bin: Protein biosynthesis > translation initiation > Pre-Initiation Complex (PIC) module > eIF3 mRNA-to-PIC binding complex > component eIF3f
Identifier: 17.4.1.3.6
Parent bin: Protein biosynthesis > translation initiation > Pre-Initiation Complex (PIC) module > eIF3 mRNA-to-PIC binding complex
